Organism: Nocardioides euryhalodurans. Proteins placed by automatic annotation (unreviewed entries).

Member: 5-amino-6-(D-ribitylamino)uracil--L-tyrosine 4-hydroxyphenyl transferase (EC 2.5.1.147); 7,8-didemethyl-8-hydroxy-5-deazariboflavin synthase (EC 4.3.1.32). Genes: EXE57_07410 (A0A4P7GJG1)
  5-amino-6-(D-ribitylamino)uracil + L-tyrosine + S-adenosyl-L-methionine = 5-amino-5-(4-hydroxybenzyl)-6-(D-ribitylimino)-5,6-dihydrouracil + 2-iminoacetate + 5'-deoxyadenosine + L-methionine + H(+) [RHEA:55200]
  5-amino-5-(4-hydroxybenzyl)-6-(D-ribitylimino)-5,6-dihydrouracil + S-adenosyl-L-methionine = 7,8-didemethyl-8-hydroxy-5-deazariboflavin + 5'-deoxyadenosine + L-methionine + NH4(+) + H(+) [RHEA:55204]

Pathway: coenzyme F0 biosynthesis (cofactor biosynthesis) in Nocardioides euryhalodurans.
